Synechococcus sp. TAK9802
=========================

Carbohydrate-active enzymes of this genome, by CAZy family (locus or protein name [GenBank protein]).
Taxonomy ID: 1442558
Lineage: cellular organisms; Bacteria; Bacillati; Cyanobacteriota/Melainabacteria group; Cyanobacteriota; Cyanophyceae; Synechococcales; Synechococcaceae; Synechococcus; unclassified Synechococcus
Glycoside Hydrolases (GH) in 16 proteins; GlycosylTransferases (GT) in 34 proteins; Carbohydrate Esterases (CE) in 2 proteins; Carbohydrate-Binding Modules (CBM) in 4 proteins

GH3
  SynTAK9802_02370 [QNI62644.1]
GH13
  SynTAK9802_00533 [QNI60836.1]
  SynTAK9802_00530 [QNI60833.1]
  SynTAK9802_02607 [QNI62877.1]
GH23
  SynTAK9802_00270 [QNI60585.1]
GH33
  SynTAK9802_00065 (fragment) [QNI60386.1]
GH38
  SynTAK9802_00256 [QNI60571.1]
GH57
  SynTAK9802_01967 [QNI62249.1]
GH77
  SynTAK9802_01025 [QNI61323.1]
GH100
  SynTAK9802_00513 [QNI60822.1]
GH104
  SynTAK9802_01225 [QNI61523.1]
  SynTAK9802_01636 [QNI61927.1]
GH116
  SynTAK9802_01746 [QNI62035.1]
GHnc
  SynTAK9802_00937 [QNI61231.1]
GT2
  SynTAK9802_00336 [QNI60648.1]
  SynTAK9802_00147 [QNI60465.1]
  SynTAK9802_02581 [QNI62852.1]
  SynTAK9802_01451 [QNI61746.1]
  SynTAK9802_01150 [QNI61448.1]
  SynTAK9802_02391 (fragment) [QNI62665.1]
  SynTAK9802_00155 [QNI60473.1]
  SynTAK9802_01695 [QNI61985.1]
  SynTAK9802_02388 [QNI62662.1]
  SynTAK9802_00063 [QNI60384.1]
  SynTAK9802_02371 [QNI62645.1]
GT4
  SynTAK9802_01813 [QNI62099.1]
  SynTAK9802_00152 [QNI60470.1]
  SynTAK9802_02035 [QNI62318.1]
  SynTAK9802_00607 [QNI60904.1]
  SynTAK9802_02681 [QNI62951.1]
  SynTAK9802_00054 [QNI60375.1]
  SynTAK9802_02698 [QNI62968.1]
  SynTAK9802_00170 [QNI60488.1]
GT5
  SynTAK9802_01544 [QNI61836.1]
GT19
  SynTAK9802_02127 [QNI62408.1]
GT20
  SynTAK9802_01264 (fragment) [QNI61562.1]
GT26
  SynTAK9802_00229 [QNI60545.1]
GT28
  SynTAK9802_02487 [QNI62759.1]
GT35
  SynTAK9802_00138 [QNI60456.1]
GT51
  SynTAK9802_01838 [QNI62122.1]
GT60
  SynTAK9802_00972 [QNI61265.1]
GT81
  SynTAK9802_02608 [QNI62878.1]
GT83
  SynTAK9802_00608 [QNI60905.1]
GT119
  SynTAK9802_00399 [QNI60708.1]
  SynTAK9802_02205 [QNI62484.1]
GT121
  SynTAK9802_00274 [QNI60589.1]
GTnc
  SynTAK9802_02379 [QNI62653.1]
  SynTAK9802_02274 [QNI62554.1]
CE9
  SynTAK9802_02450 [QNI62723.1]
CE11
  SynTAK9802_02130 [QNI62411.1]
CBM48+GH13
  SynTAK9802_02104 [QNI62386.1]
  SynTAK9802_01654 [QNI61945.1]
CBM50
  SynTAK9802_01344 [QNI61642.1]
CBM50+CBM50+CBM50
  SynTAK9802_00528 [QNI60831.1]